# Fatty acid degradation - Metabacillus endolithicus
KEGG pathway menl00071
Organism: Metabacillus endolithicus (Prokaryotes > Bacteria > Bacilli > Metabacillus)
Derived from the reference map by orthology, which does not show that the pathway is active here.
Class: Metabolism > Lipid metabolism

beta-Oxidation (module M00087, complete in this genome)
1) Palmitoyl-CoA => trans-Hexadec-2-enoyl-CoA. Palmitoyl-CoA + FAD <=> trans-Hexadec-2-enoyl-CoA + FADH2 (R01279, EC 1.3.8.7). Catalysed by acyl-CoA dehydrogenase: MVE64_22115, MVE64_02685.
2) trans-Hexadec-2-enoyl-CoA <=> (S)-3-Hydroxyhexadecanoyl-CoA. (S)-3-Hydroxyhexadecanoyl-CoA <=> trans-Hexadec-2-enoyl-CoA + H2O (R04738, EC 4.2.1.17). Catalysed by enoyl-CoA hydratase: MVE64_06795.
3) (S)-3-Hydroxyhexadecanoyl-CoA <=> 3-Oxopalmitoyl-CoA. (S)-3-Hydroxyhexadecanoyl-CoA + NAD+ <=> 3-Oxopalmitoyl-CoA + NADH + H+ (R04737, EC 1.1.1.35). Catalysed by 3-hydroxyacyl-CoA dehydrogenase: MVE64_08970.
4) 3-Oxopalmitoyl-CoA <=> Tetradecanoyl-CoA + Acetyl-CoA. Tetradecanoyl-CoA + Acetyl-CoA <=> CoA + 3-Oxopalmitoyl-CoA (R03991, EC 2.3.1.16). Catalysed by acetyl-CoA acyltransferase: MVE64_08965.
5) Tetradecanoyl-CoA => trans-Tetradec-2-enoyl-CoA. Tetradecanoyl-CoA + FAD <=> trans-Tetradec-2-enoyl-CoA + FADH2 (R03990, EC 1.3.8.7). Catalysed by acyl-CoA dehydrogenase: MVE64_22115, MVE64_02685.
6) trans-Tetradec-2-enoyl-CoA <=> (S)-3-Hydroxytetradecanoyl-CoA. (S)-3-Hydroxytetradecanoyl-CoA <=> trans-Tetradec-2-enoyl-CoA + H2O (R04740, EC 4.2.1.17). Catalysed by enoyl-CoA hydratase: MVE64_06795.
7) (S)-3-Hydroxytetradecanoyl-CoA <=> 3-Oxotetradecanoyl-CoA. (S)-3-Hydroxytetradecanoyl-CoA + NAD+ <=> 3-Oxotetradecanoyl-CoA + NADH (R04739, EC 1.1.1.35). Catalysed by 3-hydroxyacyl-CoA dehydrogenase: MVE64_08970.
8) 3-Oxotetradecanoyl-CoA <=> Lauroyl-CoA + Acetyl-CoA. Lauroyl-CoA + Acetyl-CoA <=> CoA + 3-Oxotetradecanoyl-CoA (R03858, EC 2.3.1.16). Catalysed by acetyl-CoA acyltransferase: MVE64_08965.
9) Lauroyl-CoA => 2-trans-Dodecenoyl-CoA. Lauroyl-CoA + FAD <=> 2-trans-Dodecenoyl-CoA + FADH2 (R03857, EC 1.3.8.7). Catalysed by acyl-CoA dehydrogenase: MVE64_22115, MVE64_02685.
10) 2-trans-Dodecenoyl-CoA <=> (S)-3-Hydroxydodecanoyl-CoA. (S)-3-Hydroxydodecanoyl-CoA <=> 2-trans-Dodecenoyl-CoA + H2O (R04170, EC 4.2.1.17). Catalysed by enoyl-CoA hydratase: MVE64_06795.
11) (S)-3-Hydroxydodecanoyl-CoA <=> 3-Oxododecanoyl-CoA. (S)-3-Hydroxydodecanoyl-CoA + NAD+ <=> 3-Oxododecanoyl-CoA + NADH + H+ (R04741, EC 1.1.1.35). Catalysed by 3-hydroxyacyl-CoA dehydrogenase: MVE64_08970.
12) 3-Oxododecanoyl-CoA <=> Decanoyl-CoA + Acetyl-CoA. Decanoyl-CoA + Acetyl-CoA <=> CoA + 3-Oxododecanoyl-CoA (R04742, EC 2.3.1.16). Catalysed by acetyl-CoA acyltransferase: MVE64_08965.
13) Decanoyl-CoA => trans-Dec-2-enoyl-CoA. Decanoyl-CoA + FAD <=> trans-Dec-2-enoyl-CoA + FADH2 (R04754, EC 1.3.8.7). Catalysed by acyl-CoA dehydrogenase: MVE64_22115, MVE64_02685.
14) trans-Dec-2-enoyl-CoA <=> (S)-Hydroxydecanoyl-CoA. (S)-Hydroxydecanoyl-CoA <=> trans-Dec-2-enoyl-CoA + H2O (R04744, EC 4.2.1.17). Catalysed by enoyl-CoA hydratase: MVE64_06795.
15) (S)-Hydroxydecanoyl-CoA <=> 3-Oxodecanoyl-CoA. (S)-Hydroxydecanoyl-CoA + NAD+ <=> 3-Oxodecanoyl-CoA + NADH + H+ (R04743, EC 1.1.1.35). Catalysed by 3-hydroxyacyl-CoA dehydrogenase: MVE64_08970.
16) 3-Oxodecanoyl-CoA <=> Octanoyl-CoA + Acetyl-CoA. Octanoyl-CoA + Acetyl-CoA <=> CoA + 3-Oxodecanoyl-CoA (R03778, EC 2.3.1.16). Catalysed by acetyl-CoA acyltransferase: MVE64_08965.
17) Octanoyl-CoA => trans-Oct-2-enoyl-CoA. Octanoyl-CoA + FAD <=> trans-Oct-2-enoyl-CoA + FADH2 (R03777, EC 1.3.8.7). Catalysed by acyl-CoA dehydrogenase: MVE64_22115, MVE64_02685.
18) trans-Oct-2-enoyl-CoA <=> (S)-3-Hydroxyoctanoyl-CoA. (S)-3-Hydroxyoctanoyl-CoA <=> trans-Oct-2-enoyl-CoA + H2O (R04746, EC 4.2.1.17). Catalysed by enoyl-CoA hydratase: MVE64_06795.
19) (S)-3-Hydroxyoctanoyl-CoA <=> 3-Oxooctanoyl-CoA. (S)-3-Hydroxyoctanoyl-CoA + NAD+ <=> 3-Oxooctanoyl-CoA + NADH + H+ (R04745, EC 1.1.1.35). Catalysed by 3-hydroxyacyl-CoA dehydrogenase: MVE64_08970.
20) 3-Oxooctanoyl-CoA <=> Hexanoyl-CoA + Acetyl-CoA. Hexanoyl-CoA + Acetyl-CoA <=> CoA + 3-Oxooctanoyl-CoA (R04747, EC 2.3.1.16). Catalysed by acetyl-CoA acyltransferase: MVE64_08965.
21) Hexanoyl-CoA => trans-Hex-2-enoyl-CoA. Hexanoyl-CoA + FAD <=> trans-Hex-2-enoyl-CoA + FADH2 (R04751, EC 1.3.8.7). Catalysed by acyl-CoA dehydrogenase: MVE64_22115, MVE64_02685.
22) trans-Hex-2-enoyl-CoA <=> (S)-Hydroxyhexanoyl-CoA. Reaction R04749. No gene is listed for this step.
23) (S)-Hydroxyhexanoyl-CoA <=> 3-Oxohexanoyl-CoA. (S)-Hydroxyhexanoyl-CoA + NAD+ <=> 3-Oxohexanoyl-CoA + NADH + H+ (R04748, EC 1.1.1.35). Catalysed by 3-hydroxyacyl-CoA dehydrogenase: MVE64_08970.
24) 3-Oxohexanoyl-CoA <=> Butanoyl-CoA + Acetyl-CoA. Acetyl-CoA + Butanoyl-CoA <=> CoA + 3-Oxohexanoyl-CoA (R01177, EC 2.3.1.16, 2.3.1.9). Catalysed by acetyl-CoA C-acetyltransferase: MVE64_12380, MVE64_17665, MVE64_19770, MVE64_02700; acetyl-CoA acyltransferase: MVE64_08965.
25) Butanoyl-CoA => Crotonoyl-CoA. Butanoyl-CoA + FAD <=> FADH2 + Crotonoyl-CoA (R01175, EC 1.3.8.7). Catalysed by acyl-CoA dehydrogenase: MVE64_22115, MVE64_02685.
26) Crotonoyl-CoA <=> (S)-3-Hydroxybutanoyl-CoA. (S)-3-Hydroxybutanoyl-CoA <=> Crotonoyl-CoA + H2O (R03026, EC 4.2.1.17). Catalysed by enoyl-CoA hydratase: MVE64_06795.
27) (S)-3-Hydroxybutanoyl-CoA <=> Acetoacetyl-CoA. (S)-3-Hydroxybutanoyl-CoA + NAD+ <=> Acetoacetyl-CoA + NADH + H+ (R01975, EC 1.1.1.35). Catalysed by 3-hydroxyacyl-CoA dehydrogenase: MVE64_08970.
28) Acetoacetyl-CoA <=> Acetyl-CoA. 2 Acetyl-CoA <=> CoA + Acetoacetyl-CoA (R00238, EC 2.3.1.16, 2.3.1.9). Catalysed by acetyl-CoA C-acetyltransferase: MVE64_12380, MVE64_17665, MVE64_19770, MVE64_02700; acetyl-CoA acyltransferase: MVE64_08965.

Further reactions
- Hexadecanoic acid <=> Palmitoyl-CoA. ATP + Hexadecanoic acid + CoA <=> AMP + Palmitoyl-CoA + Diphosphate (R01280, EC 6.2.1.3). Catalysed by long-chain-fatty-acid---CoA ligase: MVE64_06805, MVE64_02730.
- Primary alcohol <=> Aldehyde. Primary alcohol + NAD+ <=> Aldehyde + NADH + H+ (R00623, EC 1.1.1.1). Catalysed by S-(hydroxymethyl)glutathione dehydrogenase / alcohol dehydrogenase: MVE64_18375; alcohol dehydrogenase, propanol-preferring: adhP (MVE64_02115).
- Aldehyde <=> Fatty acid. Aldehyde + NAD+ + H2O <=> Fatty acid + NADH + H+ (R00631, EC 1.2.1.3). Catalysed by aldehyde dehydrogenase (NAD+): MVE64_09395, MVE64_18505, MVE64_19810.

Modules complete in this genome
- beta-Oxidation, acyl-CoA synthesis (M00086)
- beta-Oxidation (M00087)
